Protein translocation > chloroplast > inner envelope Sec2 post-import insertion system
Acer truncatum, MapMan bin assignment (PLAZA 5.0)

Identifier: 23.1.4
Parent bin: Protein translocation > chloroplast
Child terms with annotated genes: Protein translocation > chloroplast > inner envelope Sec2 post-import insertion system > component SecA2 (1); Protein translocation > chloroplast > inner envelope Sec2 post-import insertion system > component SecY2 (1); Protein translocation > chloroplast > inner envelope Sec2 post-import insertion system > component SecE2 (2)

Protein translocation > chloroplast > inner envelope Sec2 post-import insertion system > component SecA2 (1):
- Atru.chr13.1553

Protein translocation > chloroplast > inner envelope Sec2 post-import insertion system > component SecY2 (1):
- Atru.chr5.1429

Protein translocation > chloroplast > inner envelope Sec2 post-import insertion system > component SecE2 (2):
Atru.chr5.3441, Atru.chr6.83
